Organism: Physcomitrium patens
Source: MapMan bin assignment (PLAZA 5.0)

Genes assigned to this bin (1):
- LOC112281423 (uncharacterized LOC112281423)

MapMan bin: RNA processing > organelle machinery > ribonuclease activities > endoribonuclease (RNase E)
Identifier: 16.11.1.3
Parent bin: RNA processing > organelle machinery > ribonuclease activities
